Organism: Schrenkiella parvula
Source: MapMan bin assignment (PLAZA 5.0)

Genes assigned to this bin (2):
- Sp5g27270
- Sp6g10770

MapMan bin: Nutrient uptake > nitrogen assimilation > systemic nitrogen signalling > CEP-receptor kinase (CEPR)
Identifier: 25.1.1.2
Parent bin: Nutrient uptake > nitrogen assimilation > systemic nitrogen signalling
